# Lipid metabolism > phytosterol biosynthesis > plant sterol pathway

Organism: Lupinus albus
Source: MapMan bin assignment (PLAZA 5.0)

Lipid metabolism > phytosterol biosynthesis > plant sterol pathway > sterol C-24 methyltransferase (5):
Lalb_Chr08g0246311, Lalb_Chr11g0061751, Lalb_Chr20g0107911, Lalb_Chr23g0265981, Lalb_Chr25g0282831

Lipid metabolism > phytosterol biosynthesis > plant sterol pathway > obtusifoliol 14-alpha demethylase (2):
Lalb_Chr21g0307761, Lalb_Chr13g0290431

Lipid metabolism > phytosterol biosynthesis > plant sterol pathway > sterol delta14 reductase (1):
- Lalb_Chr02g0155121

Lipid metabolism > phytosterol biosynthesis > plant sterol pathway > sterol delta8-delta7 isomerase (1):
- Lalb_Chr14g0371281

Lipid metabolism > phytosterol biosynthesis > plant sterol pathway > delta7-sterol C-5 desaturase (1):
Lalb_Chr06g0174501

Lipid metabolism > phytosterol biosynthesis > plant sterol pathway > sterol delta7 reductase (1):
Lalb_Chr01g0011721

Lipid metabolism > phytosterol biosynthesis > plant sterol pathway > sterol delta24 reductase (2):
- Lalb_Chr03g0024881
- Lalb_Chr01g0001531

Lipid metabolism > phytosterol biosynthesis > plant sterol pathway > cyclopropylsterol isomerase (CPI) (1):
Lalb_Chr11g0069651

Lipid metabolism > phytosterol biosynthesis > plant sterol pathway > sterol C-22 desaturase (3):
Lalb_Chr18g0055551 Lalb_Chr15g0086901 Lalb_Chr18g0055541

Identifier: 5.5.1
Parent bin: Lipid metabolism > phytosterol biosynthesis
Child terms with annotated genes: Lipid metabolism > phytosterol biosynthesis > plant sterol pathway > sterol C-24 methyltransferase (5); Lipid metabolism > phytosterol biosynthesis > plant sterol pathway > obtusifoliol 14-alpha demethylase (2); Lipid metabolism > phytosterol biosynthesis > plant sterol pathway > sterol delta14 reductase (1); Lipid metabolism > phytosterol biosynthesis > plant sterol pathway > sterol delta8-delta7 isomerase (1); Lipid metabolism > phytosterol biosynthesis > plant sterol pathway > delta7-sterol C-5 desaturase (1); Lipid metabolism > phytosterol biosynthesis > plant sterol pathway > sterol delta7 reductase (1); Lipid metabolism > phytosterol biosynthesis > plant sterol pathway > sterol delta24 reductase (2); Lipid metabolism > phytosterol biosynthesis > plant sterol pathway > cyclopropylsterol isomerase (CPI) (1); Lipid metabolism > phytosterol biosynthesis > plant sterol pathway > sterol C-22 desaturase (3)
